Tetrahydrofolate biosynthesis in Solidesulfovibrio carbinoliphilus subsp. oakridgensis

Class: Cofactor biosynthesis. Proteins placed by automatic annotation (unreviewed entries).

Sub-pathway: 7,8-dihydrofolate from 2-amino-4-hydroxy-6-hydroxymethyl-7,8-dihydropteridine diphosphate and 4-aminobenzoate
Step 1 of 2: dihydropteroate synthase (EC 2.5.1.15). Genes: DFW101_0479 (G7QDJ0)
  (7,8-dihydropterin-6-yl)methyl diphosphate + 4-aminobenzoate = 7,8-dihydropteroate + diphosphate [RHEA:19949]

Not placed at a step:
Other members. Genes: DFW101_0712 (G7Q3T9), DFW101_0306 (G7QD17)
